ecModel (Yeast-Species-GEMs, ec_Saccharomyces_eubayanus_GEM): Lysine degradation
Organism: Saccharomyces eubayanus
19 reactions and 13 genes.

1. aldehyde dehydrogenase (acetylaldehyde, NAD), EC 1.2.1.5
   acetaldehyde + H2O + NAD → acetate + 2 H+ + NADH  (mitochondrion)
   Genes: A0A0L8R9Z8_SACEU or A0A0L8RBL6_SACEU or A0A0L8RKK9_SACEU

2. aldehyde dehydrogenase (acetylaldehyde, NADP), EC 1.2.1.5
   acetaldehyde + H2O + NADP(+) → acetate + 2 H+ + NADPH  (mitochondrion)
   Genes: A0A0L8R9Z8_SACEU or A0A0L8RBL6_SACEU or A0A0L8RKK9_SACEU

3. aldehyde dehydrogenase (indole-3-acetaldehyde, NAD), EC 1.2.1.5
   H2O + indol-3-ylacetaldehyde + NAD → 2 H+ + indole-3-acetate + NADH  (mitochondrion)
   Genes: A0A0L8R9Z8_SACEU or A0A0L8RBL6_SACEU or A0A0L8RKK9_SACEU

4. aldehyde dehydrogenase (indole-3-acetaldehyde, NADP), EC 1.2.1.5
   H2O + indol-3-ylacetaldehyde + NADP(+) → 2 H+ + indole-3-acetate + NADPH  (mitochondrion)
   Genes: A0A0L8R9Z8_SACEU or A0A0L8RBL6_SACEU or A0A0L8RKK9_SACEU

5. Aminobutyraldehyde dehydrogenase, EC 1.2.1.5
   4-aminobutanal + H2O + NAD → gamma-aminobutyrate + 2 H+ + NADH  (mitochondrion)
   Genes: A0A0L8R9Z8_SACEU or A0A0L8RBL6_SACEU or A0A0L8RKK9_SACEU

6. saccharopine dehydrogenase (NADP, L-glutamate forming), EC 1.5.1.10
   H+ + L-allysine + L-glutamate + NADPH → H2O + L-saccharopine + NADP(+)  (cytoplasm)
   Genes: A0A0L8RDD0_SACEU

7. saccharopine dehydrogenase (NAD, L-lysine forming) (No1)
   H2O + L-saccharopine + NAD + 1.4775e-05 prot_A0A0L8RIA8 → 2-oxoglutarate + H+ + L-lysine + NADH  (cytoplasm)
   Genes: A0A0L8RIA8_SACEU

8. aldehyde dehydrogenase (acetaldehyde, NADP), EC 1.2.1.4
   acetaldehyde + H2O + NADP(+) → acetate + 2 H+ + NADPH  (cytoplasm)
   Genes: A0A0L8R9Z8_SACEU or A0A0L8RBL6_SACEU or A0A0L8RKK9_SACEU

9. aldehyde dehydrogenase (indole-3-acetaldehyde, NADP), EC 1.2.1.4
   H2O + indol-3-ylacetaldehyde + NADP(+) → 2 H+ + indole-3-acetate + NADPH  (cytoplasm)
   Genes: A0A0L8R9Z8_SACEU or A0A0L8RBL6_SACEU or A0A0L8RKK9_SACEU

10. succinate-semialdehyde dehydrogenase (NADP) (No1)
   H2O + NADP(+) + succinic semialdehyde + 1.5783e-06 prot_A0A0L8RMS0 → 2 H+ + NADPH + succinate  (cytoplasm)
   Genes: A0A0L8RMS0_SACEU

11. acetyl-CoA C-acetyltransferase, EC 2.3.1.9
   2 acetyl-CoA → acetoacetyl-CoA + CoA  (cytoplasm)
   Genes: A0A0L8RA19_SACEU

12. acetyl-CoA C-acetyltransferase (reversible), EC 2.3.1.9
   acetoacetyl-CoA + CoA → 2 acetyl-CoA  (cytoplasm)
   Genes: A0A0L8RA19_SACEU

13. acetyl-CoA C-acetyltransferase, EC 2.3.1.9
   2 acetyl-CoA → acetoacetyl-CoA + CoA  (mitochondrion)
   Genes: A0A0L8RA19_SACEU

14. acetyl-CoA C-acetyltransferase (reversible), EC 2.3.1.9
   acetoacetyl-CoA + CoA → 2 acetyl-CoA  (mitochondrion)
   Genes: A0A0L8RA19_SACEU

15. glycine-cleavage complex (lipoamide) (arm)
   dihydrolipoamide + NAD → pmet_r_0505  (mitochondrion)
   Genes: (A0A0L8RPE1_SACEU and A0A0L8RNY4_SACEU and A0A0L8RKX5_SACEU and A0A0L8RDK2_SACEU) or (A0A0L8RN57_SACEU and A0A0L8RKX5_SACEU and A0A0L8RH29_SACEU)

16. glycine-cleavage complex (lipoamide) (No1)
   3.0899e-07 prot_A0A0L8RDK2 [cytoplasm] + 3.0899e-07 prot_A0A0L8RKX5 [cytoplasm] + 3.0899e-07 prot_A0A0L8RNY4 [cytoplasm] + 3.0899e-07 prot_A0A0L8RPE1 [cytoplasm] + pmet_r_0505 [mitochondrion] → H+ [mitochondrion] + lipoamide [mitochondrion] + NADH [mitochondrion]
   Genes: A0A0L8RPE1_SACEU and A0A0L8RNY4_SACEU and A0A0L8RKX5_SACEU and A0A0L8RDK2_SACEU

17. oxoglutarate dehydrogenase (lipoamide) (No1)
   2-oxoglutarate [mitochondrion] + H+ [mitochondrion] + lipoamide [mitochondrion] + 4.2801e-07 prot_A0A0L8RKX5 [cytoplasm] + 4.2801e-07 prot_A0A0L8RH29 [cytoplasm] + 4.2801e-07 prot_A0A0L8RN57 [cytoplasm] → CO2 [mitochondrion] + S(8)-succinyldihydrolipoamide [mitochondrion]
   Genes: A0A0L8RN57_SACEU and A0A0L8RKX5_SACEU and A0A0L8RH29_SACEU

18. oxoglutarate dehydrogenase (dihydrolipoamide S-succinyltransferase) (No1)
   CoA [mitochondrion] + S(8)-succinyldihydrolipoamide [mitochondrion] + 3.0899e-07 prot_A0A0L8RKX5 [cytoplasm] + 3.0899e-07 prot_A0A0L8RH29 [cytoplasm] + 3.0899e-07 prot_A0A0L8RN57 [cytoplasm] → dihydrolipoamide [mitochondrion] + succinyl-CoA [mitochondrion]
   Genes: A0A0L8RN57_SACEU and A0A0L8RKX5_SACEU and A0A0L8RH29_SACEU

19. glycine-cleavage complex (lipoamide) (No2)
   3.0899e-07 prot_A0A0L8RKX5 [cytoplasm] + pmet_r_0505 [mitochondrion] + 3.0899e-07 prot_A0A0L8RH29 [cytoplasm] + 3.0899e-07 prot_A0A0L8RN57 [cytoplasm] → H+ [mitochondrion] + lipoamide [mitochondrion] + NADH [mitochondrion]
   Genes: A0A0L8RN57_SACEU and A0A0L8RKX5_SACEU and A0A0L8RH29_SACEU